# Cell cycle organisation > mitosis and meiosis > sister chromatid separation > cohesin establishment > cohesin cofactor (PDS5)

Organism: Lotus japonicus
Source: MapMan bin assignment (PLAZA 5.0)

Genes assigned to this bin (9):
Lj1g0004939 Lj1g0015636 Lj3g0003571 Lj3g0004040 Lj3g0024067 Lj4g0005227 Lj5g0020314 Lj6g0000834 LjContig00141g0011491

Identifier: 13.3.4.3.2
Parent bin: Cell cycle organisation > mitosis and meiosis > sister chromatid separation > cohesin establishment
